A KEGG organism pathway
Organism: Pseudomonas phenolilytica (Prokaryotes > Bacteria > other Gammaproteobacteria > Pseudomonas)
Genes are placed on KEGG's reference pathway by orthology. The organism may not use every step.

## Reactions
* L-Asparagine => L-Aspartate. L-Asparagine + H2O <=> L-Aspartate + Ammonia (R00485, EC 3.5.1.1). Catalysed by L-asparaginase: HU825_13450, HU825_06165.
* 3-Cyano-L-alanine => gamma-Glutamyl-beta-cyanoalanine. 3-Cyano-L-alanine + L-Glutamate <=> gamma-Glutamyl-beta-cyanoalanine + H2O (R03970, EC 2.3.2.2). Catalysed by gamma-glutamyltranspeptidase / glutathione hydrolase: ggt (HU825_06360).
* 3-Aminopropiononitrile => gamma-Glutamyl-beta-aminopropiononitrile. 3-Aminopropiononitrile + L-Glutamate <=> gamma-Glutamyl-beta-aminopropiononitrile + H2O (R03971, EC 2.3.2.2). Catalysed by gamma-glutamyltranspeptidase / glutathione hydrolase: ggt.
* Dhurrin => (S)-4-Hydroxymandelonitrile. Dhurrin + H2O <=> (S)-4-Hydroxymandelonitrile + beta-D-Glucose (R10035, EC 3.2.1.21). Catalysed by beta-glucosidase: bglX (HU825_17140).
* Glycine <=> L-Serine. 5,10-Methylenetetrahydrofolate + Glycine + H2O <=> Tetrahydrofolate + L-Serine (R00945, EC 2.1.2.1). Catalysed by glycine hydroxymethyltransferase: HU825_13105, HU825_08410.
* Prunasin => Mandelonitrile. Prunasin + H2O <=> Mandelonitrile + D-Glucose (R02558, EC 3.2.1.21). Catalysed by beta-glucosidase: bglX.
* Amygdalin => Prunasin. Prunasin + D-Glucose <=> Amygdalin + H2O (R02985, EC 3.2.1.21). Catalysed by beta-glucosidase: bglX.
* Lotaustralin => (2R)-2-Hydroxy-2-methylbutanenitrile. Lotaustralin + H2O <=> (2R)-2-Hydroxy-2-methylbutanenitrile + beta-D-Glucose (R10039, EC 3.2.1.21). Catalysed by beta-glucosidase: bglX.
* Linamarin => Acetone cyanohydrin. Linamarin + H2O <=> Acetone cyanohydrin + beta-D-Glucose (R10040, EC 3.2.1.21). Catalysed by beta-glucosidase: bglX.

Name of this pathway: Cyanoamino acid metabolism - Pseudomonas phenolilytica
KEGG pathway pphn00460
Class: Metabolism > Metabolism of other amino acids
